Organism: Acetobacter pasteurianus NBRC 3278. Proteins placed by automatic annotation (unreviewed entries).

Sub-pathway: L-isoleucine from 2-oxobutanoate
Step 1 of 4: acetolactate synthase (EC 2.2.1.6). Genes: ilvB (NBRC3278_1787, A0A401X4E2), ilvH (NBRC3278_1786, A0A401X4K5)
  2 pyruvate + H(+) = (2S)-2-acetolactate + CO2 [RHEA:25249]
Step 2 of 4: ketol-acid reductoisomerase (NADP(+)) (EC 1.1.1.86); ketol-acid reductoisomerase [NAD(P)(+)] (EC 1.1.1.383). Genes: ilvC (NBRC3278_1785, A0A401X497)
  (2R)-2,3-dihydroxy-3-methylbutanoate + NADP(+) = (2S)-2-acetolactate + NADPH + H(+) [RHEA:22068]
  (2R,3R)-2,3-dihydroxy-3-methylpentanoate + NADP(+) = (S)-2-ethyl-2-hydroxy-3-oxobutanoate + NADPH + H(+) [RHEA:13493]
Step 3 of 4: dihydroxy-acid dehydratase (EC 4.2.1.9). Genes: ilvD (NBRC3278_2289, A0A401X619)
  (2R,3R)-2,3-dihydroxy-3-methylpentanoate = (S)-3-methyl-2-oxopentanoate + H2O [RHEA:27694]
  (2R)-2,3-dihydroxy-3-methylbutanoate = 3-methyl-2-oxobutanoate + H2O [RHEA:24809]
Step 4 of 4: branched-chain-amino-acid transaminase (EC 2.6.1.42). Genes: ilvE (NBRC3278_1998, A0A401X4S3)
  L-leucine + 2-oxoglutarate = 4-methyl-2-oxopentanoate + L-glutamate [RHEA:18321]
  L-valine + 2-oxoglutarate = 3-methyl-2-oxobutanoate + L-glutamate [RHEA:24813]
  L-isoleucine + 2-oxoglutarate = (S)-3-methyl-2-oxopentanoate + L-glutamate [RHEA:24801]

Pathway: L-isoleucine biosynthesis (amino-acid biosynthesis) in Acetobacter pasteurianus NBRC 3278.
